# Nonimmune Chronic Idiopathic Neutropenia, Adult

Organism: Mus musculus
Source: Rat Genome Database disease ontology annotations
Evidence codes: ISO sequence orthology

Genes annotated directly (2):
- Tert (telomerase reverse transcriptase): ISO PMID:22133767
- Gfi1 (growth factor independent 1 transcription repressor): ISO from CTD; ISO from OMIM; ISO from ClinVar PMID:12778173

Identifier: DOID:9006946
Synonyms: NI-CINA; Nonimmune Chronic Idiopathic Neutropenia of Adults
Parent terms: is a neutropenia; is a genetic disease
